Organism: Arabis nemorensis. Proteins placed by automatic annotation (unreviewed entries).

Member: 3-oxo-5alpha-steroid 4-dehydrogenase (NADP(+)) (EC 1.3.1.22). Genes: ANE_LOCUS13013 (A0A565BMZ3)
  a 3-oxo-5alpha-steroid + NADP(+) = a 3-oxo-Delta(4)-steroid + NADPH + H(+) [RHEA:54384]

Pathway: brassinosteroid biosynthesis (plant hormone biosynthesis) in Arabis nemorensis.
